MapMan bin: Multi-process regulation > calcium-dependent signalling > CBL-CIPK calcium sensor and kinase complex > calcium sensor (CBL)
Species: Lactuca sativa
Database: MapMan bin assignment (PLAZA 5.0)
Identifier: 27.7.6.1
Parent bin: Multi-process regulation > calcium-dependent signalling > CBL-CIPK calcium sensor and kinase complex

Genes assigned to this bin (9):
- Lsat_1_v5_gn_3_15500
- Lsat_1_v5_gn_0_22080
- Lsat_1_v5_gn_7_1101
- Lsat_1_v5_gn_8_5161
- Lsat_1_v5_gn_7_114881
- Lsat_1_v5_gn_5_48761
- Lsat_1_v5_gn_4_95321
- Lsat_1_v5_gn_6_94740
- Lsat_1_v5_gn_3_11141
